MapMan bin: RNA biosynthesis > RNA polymerase II-dependent transcription > transcription co-activation > MEDIATOR complex > tail module > component MED23
Species: Allium sativum
Database: MapMan bin assignment (PLAZA 5.0)
Identifier: 15.3.4.4.3.7
Parent bin: RNA biosynthesis > RNA polymerase II-dependent transcription > transcription co-activation > MEDIATOR complex > tail module

Genes assigned to this bin (1):
- Asa3G04528
